Pathway: Glyoxylate and dicarboxylate metabolism - Pseudomonas tructae
KEGG pathway ptk00630
Organism: Pseudomonas tructae (Prokaryotes > Bacteria > other Gammaproteobacteria > Pseudomonas)
Derived from the reference map by orthology, which does not show that the pathway is active here.
Class: Metabolism > Carbohydrate metabolism

Glyoxylate cycle (module M00012, complete in this genome)
Step 1: Acetyl-CoA + Oxaloacetate <=> Citrate. Citrate + CoA <=> Acetyl-CoA + H2O + Oxaloacetate (R00351, EC 2.3.3.1). Catalysed by citrate synthase: gltA (EXN22_09955).
Step 2: Citrate <=> cis-Aconitate. Citrate <=> cis-Aconitate + H2O (R01325, EC 4.2.1.3). Catalysed by aconitate hydratase: acnA (EXN22_19050); aconitate hydratase 2 / 2-methylisocitrate dehydratase: acnB (EXN22_18385).
Step 3: cis-Aconitate <=> Isocitrate. Isocitrate <=> cis-Aconitate + H2O (R01900, EC 4.2.1.3). Catalysed by aconitate hydratase: acnA; aconitate hydratase 2 / 2-methylisocitrate dehydratase: acnB.
Step 4: Isocitrate => Glyoxylate. Isocitrate <=> Succinate + Glyoxylate (R00479, EC 4.1.3.1). Catalysed by isocitrate/methylisocitrate lyase: aceA (EXN22_11015).
Step 5: Acetyl-CoA + Glyoxylate <=> (S)-Malate. (S)-Malate + CoA <=> Acetyl-CoA + H2O + Glyoxylate (R00472, EC 2.3.3.9). Catalysed by malate synthase: EXN22_25450.
Step 6: (S)-Malate <=> Oxaloacetate. (S)-Malate + NAD+ <=> Oxaloacetate + NADH + H+ (R00342, EC 1.1.1.37). Catalysed by malate dehydrogenase: EXN22_13150.

Further reactions
* Acetyl-CoA => Acetoacetyl-CoA. 2 Acetyl-CoA <=> CoA + Acetoacetyl-CoA (R00238, EC 2.3.1.9). Catalysed by acetyl-CoA C-acetyltransferase: EXN22_04650, EXN22_10455, EXN22_12815, EXN22_12975, EXN22_23785.
* (R)-3-Hydroxybutanoyl-CoA => Crotonoyl-CoA. (R)-3-Hydroxybutanoyl-CoA <=> Crotonoyl-CoA + H2O (R03027, EC 4.2.1.55). Catalysed by 3-hydroxybutyryl-CoA dehydratase: EXN22_08530.
* 2-Phosphoglycolate => Glycolate. 2-Phosphoglycolate + H2O <=> Glycolate + Orthophosphate (R01334, EC 3.1.3.18). Catalysed by phosphoglycolate phosphatase: EXN22_25100, EXN22_01785, EXN22_05850, EXN22_19830.
* Glycolate + Oxygen <=> Glyoxylate + Hydrogen peroxide (R00475, EC 1.1.3.15). Catalysed by glycolate dehydrogenase FAD-linked subunit: glcD (EXN22_17350); glycolate dehydrogenase FAD-binding subunit: glcE (EXN22_17355); glycolate dehydrogenase iron-sulfur subunit: glcF (EXN22_17360).
* Hydrogen peroxide => Oxygen. 2 Hydrogen peroxide <=> Oxygen + 2 H2O (R00009, EC 1.11.1.6). Catalysed by catalase: EXN22_24715, katE (EXN22_01895), EXN22_12825, EXN22_17075.
* Glycine => L-Serine. 5,10-Methylenetetrahydrofolate + Glycine + H2O <=> Tetrahydrofolate + L-Serine (R00945, EC 2.1.2.1). Catalysed by glycine hydroxymethyltransferase: EXN22_25650, EXN22_05140.
* Hydroxypyruvate => D-Glycerate. D-Glycerate + NAD+ <=> Hydroxypyruvate + NADH + H+ (R01388, EC 1.1.1.29, 1.1.1.81). Catalysed by glycerate dehydrogenase: EXN22_05530; glyoxylate/hydroxypyruvate/2-ketogluconate reductase: EXN22_23135.
* Hydroxypyruvate => D-Glycerate. D-Glycerate + NADP+ <=> Hydroxypyruvate + NADPH + H+ (R01392, EC 1.1.1.79, 1.1.1.81). Catalysed by glyoxylate/hydroxypyruvate/2-ketogluconate reductase: EXN22_23135.
* Glycine => Ammonia. Glycine + Tetrahydrofolate + NAD+ <=> 5,10-Methylenetetrahydrofolate + Ammonia + CO2 + NADH + H+ (R01221, EC 1.4.1.27). Catalysed by glycine cleavage system P protein (glycine dehydrogenase): EXN22_00365, gcvP (EXN22_06615); dihydrolipoyl dehydrogenase: lpdA (EXN22_01345), lpdA (EXN22_09010), lpdA (EXN22_09990); glycine cleavage system T protein (aminomethyltransferase): gcvT (EXN22_00375), gcvT (EXN22_06605); glycine cleavage system H protein: gcvH (EXN22_00370), gcvH (EXN22_06620).
* Glyoxylate => 2-Hydroxy-3-oxopropanoate. 2 Glyoxylate <=> 2-Hydroxy-3-oxopropanoate + CO2 (R00013, EC 4.1.1.47). Catalysed by tartronate-semialdehyde synthase: gcl (EXN22_09540).
* Formate <=> CO2. Formate + NAD+ <=> H+ + CO2 + NADH (R00519, EC 1.17.1.9). Catalysed by formate dehydrogenase major subunit: fdnG (EXN22_24680), fdnG (EXN22_17290); formate dehydrogenase iron-sulfur subunit: fdxH (EXN22_24675), fdxH (EXN22_17295); formate dehydrogenase subunit gamma: EXN22_24670, EXN22_17300.
* Glycolate <=> Glyoxylate. Glycolate + NADP+ <=> Glyoxylate + NADPH + H+ (R00465, EC 1.1.1.79). Catalysed by glyoxylate/hydroxypyruvate/2-ketogluconate reductase: EXN22_23135.
* Glycolate => Glyoxylate. Glycolate + Acceptor <=> Glyoxylate + Reduced acceptor (R00476, EC 1.1.99.14). Catalysed by glycolate dehydrogenase FAD-linked subunit: glcD; glycolate dehydrogenase FAD-binding subunit: glcE; glycolate dehydrogenase iron-sulfur subunit: glcF.
* Glycolate <=> Glyoxylate. Glycolate + NAD+ <=> Glyoxylate + NADH + H+ (R00717, EC 1.1.1.29). Catalysed by glycerate dehydrogenase: EXN22_05530.
* L-Glutamate => L-Glutamine. ATP + L-Glutamate + Ammonia <=> ADP + Orthophosphate + L-Glutamine (R00253, EC 6.3.1.2). Catalysed by glutamine synthetase: EXN22_00320, EXN22_00325, EXN22_00950, glnA (EXN22_03255), EXN22_07995, EXN22_08555, EXN22_09035, EXN22_11355, EXN22_13965.
* Hydroxypyruvate <=> 2-Hydroxy-3-oxopropanoate (R01394, EC 5.3.1.22). Catalysed by hydroxypyruvate isomerase: hyi (EXN22_09535).
* D-Glycerate <=> 2-Hydroxy-3-oxopropanoate. D-Glycerate + NAD+ <=> 2-Hydroxy-3-oxopropanoate + NADH + H+ (R01745, EC 1.1.1.60). Catalysed by 2-hydroxy-3-oxopropionate reductase: EXN22_09530.
* D-Glycerate <=> 2-Hydroxy-3-oxopropanoate. D-Glycerate + NADP+ <=> 2-Hydroxy-3-oxopropanoate + NADPH + H+ (R01747, EC 1.1.1.60). Catalysed by 2-hydroxy-3-oxopropionate reductase: EXN22_09530.
* D-Glycerate => 2-Phospho-D-glycerate. D-Glycerate + ATP <=> 2-Phospho-D-glycerate + ADP (R08572, EC 2.7.1.165). Catalysed by glycerate 2-kinase: EXN22_14400; glycerate 2-kinase: EXN22_09525.
* Acetate => Acetyl-CoA. ATP + Acetate + CoA <=> AMP + Diphosphate + Acetyl-CoA (R00235, EC 6.2.1.1). Catalysed by acetyl-CoA synthetase: acs (EXN22_08855), EXN22_10445, acs (EXN22_23775).
* 4-Hydroxy-2-oxoglutarate <=> Pyruvate + Glyoxylate (R00470, EC 4.1.3.42). Catalysed by 2-dehydro-3-deoxyphosphogluconate aldolase / (4S)-4-hydroxy-2-oxoglutarate aldolase: EXN22_06760.
* N-Formylderivatives => Formate. N-Formyl-L-glutamate + H2O <=> Formate + L-Glutamate (R00525, EC 3.5.1.68). Catalysed by N-formylglutamate deformylase: hutG (EXN22_03340).
* N-Formylderivatives => Formate. 10-Formyltetrahydrofolate + H2O <=> Formate + Tetrahydrofolate (R00944, EC 3.5.1.10). Catalysed by formyltetrahydrofolate deformylase: purU (EXN22_25625), purU (EXN22_22325).

Modules complete in this genome
* Glyoxylate cycle (M00012)
* Glycine cleavage system (M00621)
